Motor proteins - Drosophila hydei
KEGG pathway dhe04814
Organism: Drosophila hydei (Eukaryotes > Animals > Insects > Diptera)
The steps and any description are KEGG's general ones. This genome's genes are matched to them by orthology.
Class: Cellular Processes > Cell motility

## Genes
* Dhc64C (111598655): dynein heavy chain, cytoplasmic isoform X1 [K10413]
* btv (111594207): cytoplasmic dynein 2 heavy chain 1 [K10414]
* 111593415: cytoplasmic dynein 1 intermediate chain isoform X1 [K10415]
* Dlic (111600174): cytoplasmic dynein 1 light intermediate chain 1 [K10416]
* 111603992: uncharacterized protein LOC111603992 [K10417]
* 111595827: dynein light chain 1, cytoplasmic-like [K10418]
* 111595828: dynein light chain 1, cytoplasmic-like [K10418]
* 111601816: dynein light chain 1, cytoplasmic [K10418]
* 111592199: dynein light chain roadblock-type 1 [K10419]
* 111594323: dynein light chain roadblock-type 2 [K10419]
* robl22E (111595581): dynein light chain roadblock-type 1 [K10419]
* 111595884: dynein light chain roadblock-type 2 [K10419]
* 111600583: LOW QUALITY PROTEIN: dynein light chain roadblock-type 2 [K10419]
* robl (111600584): dynein light chain roadblock-type 2 [K10419]
* 115482819: dynein light chain roadblock-type 2-like [K10419]
* Dlc90F (111605450): dynein light chain Tctex-type [K10420]
* 115483098: dynein light chain Tctex-type [K10420]
* Dhc1 (111592038): dynein heavy chain 5, axonemal [K10408]
* Dhc98D (111595990): dynein heavy chain 10, axonemal [K10408]
* Dhc62B (111596976): dynein heavy chain 12, axonemal [K10408]
* Dhc36C (111599542): dynein heavy chain 7, axonemal [K10408]
* 111599581: dynein beta chain, ciliary [K10408]
* kl-2 (111599880): dynein heavy chain 2, axonemal [K10408]
* 111600798: dynein beta chain, ciliary [K10408]
* Dhc93AB (111602031): dynein beta chain, ciliary [K10408]
* Dhc16F (111602396): dynein heavy chain 6, axonemal [K10408]
* 111602803: dynein heavy chain 5, axonemal-like [K10408]
* Dnah3 (111604499): dynein heavy chain 3, axonemal [K10408]
* 111592795: dynein intermediate chain 2, ciliary [K10409]
* 111591971: dynein intermediate chain 3, ciliary [K11143]
* Dnai2 (111592806): dynein intermediate chain 3, ciliary isoform X1 [K11143]
* mmm (111593214): WD repeat-containing protein 63 [K24722]
* 111595286: WD repeat-containing protein 78 [K24723]
* Dic61B (111596889): WD repeat-containing protein 78 [K24723]
* Dnali1 (111604643): putative inner dynein arm light chain, axonemal [K10410]
* 111593668: dynein light chain 1, axonemal [K10411]
* ODA-Dnal1 (111600144): dynein light chain 1, axonemal [K10411]
* 111602389: dynein light chain 4, axonemal [K10412]
* DCTN1-p150 (111603452): dynactin subunit 1 isoform X1 [K04648]
* 111605100: dynactin subunit 1 [K04648]
* DCTN2-p50 (111598008): dynactin subunit 2 [K10424]
* DCTN3-p24 (111599664): uncharacterized protein LOC111599664 [K10425]
* DCTN4-p62 (111604176): dynactin subunit 4 [K10426]
* DCTN5-p25 (111598985): dynactin subunit 5 [K10427]
* DCTN6-p27 (111600208): dynactin subunit 6 [K10428]
* Arp1 (111598341): actin-related protein 1 [K16575]
* Arp10 (111593490): actin-related protein 10 [K16576]
* cpa (111597952): F-actin-capping protein subunit alpha [K10364]
* cpb (111603758): F-actin-capping protein subunit beta [K10365]
* 111597451: bicaudal D-related protein homolog isoform X1 [K16756]
* hook (111598944): protein hook [K16536]
* alphaTub85E (111598635): tubulin alpha-2 chain [K07374]
* 111601309: tubulin alpha chain [K07374]
* alphaTub84B (111603588): tubulin alpha-1 chain [K07374]
* alphaTub67C (111603721): tubulin alpha-4 chain [K07374]
* betaTub97EF (111592482): tubulin beta chain isoform X1 [K07375]
* betaTub85D (111595708): tubulin beta-2 chain [K07375]
* betaTub65B (111596634): probable tubulin beta chain CG32396 [K07375]
* betaTub60D (111599697): tubulin beta-3 chain [K07375]
* betaTub56D (111599997): tubulin beta-1 chain [K07375]
* gammaTub37C (111600442): tubulin gamma-2 chain [K10389]
* gammaTub23C (111603964): tubulin gamma-1 chain isoform X1 [K10389]
* Khc (111600715): kinesin heavy chain [K10396; EC 5.6.1.3]
* Klc (111605634): kinesin light chain isoform X1 [K10407]
* Klp64D (111601676): kinesin-like protein KIF3A [K10394]
* Klp68D (111598381): kinesin-like protein Klp68D [K20196]
* Kap3 (111598652): kinesin-associated protein 3 isoform X1 [K25388]
* Kif3C (111597743): osmotic avoidance abnormal protein 3 [K20198]
* unc-104 (111592497): kinesin-like protein unc-104 isoform X1 [K10392]
* 111597656: bromodomain-containing protein 4B [K17914]
* Khc-73 (111597708): kinesin-like protein KIF13A isoform X1 [K17914]
* neb (111600344): kinesin-like protein KIF14 [K17915]
* Klp98A (111593246): LOW QUALITY PROTEIN: kinesin-like protein Klp98A [K17916]
* Klp31E (111603959): kinesin-like protein KIF21A isoform X1 [K24185]
* Klp61F (111598791): kinesin-like protein Klp61F [K10398]
* sub (111595624): kinesin-like protein subito [K10402]
* pav (111597427): kinesin-like protein KIF23 [K17387]
* 111592652: kinesin-like protein KIN-7I [K11498]
* Klp67A (111597487): kinesin-like protein KIF18A [K10401]
* Kif19A (111593267): kinesin-like protein KIF19 isoform X1 [K26157]
* 111602505: kinesin-like protein GA13060 [K10404]
* Klp54D (111604350): kinesin-like protein KIF12 [K10399]
* Klp59C (111592694): kinesin-like protein Klp59C [K10393]
* Klp10A (111597371): kinesin-like protein Klp10A isoform X1 [K10393]
* Klp59D (111598995): kinesin-like protein Klp59C [K10393]
* 111594816: protein claret segregational [K10405; EC 5.6.1.4]
* Myo61F (111595388): unconventional myosin IC isoform X1 [K10356]
* Myo31DF (111596129): unconventional myosin ID [K10356]
* ninaC (111600950): neither inactivation nor afterpotential protein [K08834; EC 2.7.11.1]
